Organism: Saimiri boliviensis boliviensis. Proteins placed by automatic annotation (unreviewed entries).

Sub-pathway: AMP from adenine
Step 1 of 1: adenine phosphoribosyltransferase (EC 2.4.2.7). Genes: ENSSBOG00000019978.1 (A0A2K6SF91)
  AMP + diphosphate = 5-phospho-alpha-D-ribose 1-diphosphate + adenine [RHEA:16609]

Sub-pathway: AMP from adenosine
Step 1 of 1: adenosine kinase (EC 2.7.1.20). Genes: ENSSBOG00000025832.1 (A0A2K6TFJ2)
  adenosine + ATP = AMP + ADP + H(+) [RHEA:20824]

Pathway: AMP biosynthesis via salvage pathway (purine metabolism) in Saimiri boliviensis boliviensis.
